One subsystem of Path2Models BMID000000140432, a genome-scale metabolic model of Geobacillus kaustophilus (strain HTA426): 4 reactions and 7 genes.
The model assigns no subsystems; reactions are grouped by the KEGG pathway of their KEGG reaction, so a group may be only a fragment of its pathway. Arrows are two-way because the pipeline did not curate directions.

1. 3-methylcrotonyl-CoA:acetyl-CoA C-acyltransferase, EC 2.3.1.16
   CoA + 5-methyl-3-oxo-4-hexenoyl-CoA <=> acetyl-CoA(4-) + 3-methylbut-2-enoyl-CoA  (intracellular)
   Genes: GK1320 or GK3007

2. 7-methyl-3-oxo-6-octenoyl-CoA:acetyl-CoA C-acyltransferase, EC 2.3.1.-, 2.3.1.16
   CoA + 7-methyl-3-oxooct-6-enoyl-CoA OK <=> acetyl-CoA(4-) + 5-methylhex-4-enoyl-CoA  (intracellular)
   Genes: GK1320 or GK3007

3. R08092, EC 1.3.99.-
   FADH2 + (2E)-5-methylhexa-2,4-dienoyl-CoA <=> 5-methylhex-4-enoyl-CoA + FAD  (intracellular)
   Genes: GK1597 or GK2781 or GK3006 or GK3394

4. 3-hydroxy-3-(4-methylpent-3-en-1-yl)glutaryl-CoA acetate-lyase (7-methyl-3-oxooct-6-enoyl-CoA-forming), EC 4.1.3.26, 4.1.3.4
   4 H(+) + acetate + 7-methyl-3-oxooct-6-enoyl-CoA OK <=> 4 H(+) + 3-hydroxy-3-(4-methylpent-3-en-1-yl)glutaryl-CoA(5-)  (intracellular)
   Genes: GK1601

Subsystem: Geraniol degradation